L-isoleucine biosynthesis in Ureibacillus yapensis

Class: Amino-acid biosynthesis. Proteins placed by automatic annotation (unreviewed entries).

Sub-pathway: 2-oxobutanoate from L-threonine
Step 1 of 1: threonine ammonia-lyase (EC 4.3.1.19). Genes: ilvA (D1B33_04230, A0A396SEC6)
  L-threonine = 2-oxobutanoate + NH4(+) [RHEA:22108]

Sub-pathway: L-isoleucine from 2-oxobutanoate
Step 1 of 4: acetolactate synthase (EC 2.2.1.6). Genes: ilvB (D1B33_05040, A0A396SAA3), D1B33_05035 (A0A396SAX6)
  2 pyruvate + H(+) = (2S)-2-acetolactate + CO2 [RHEA:25249]
Step 2 of 4: ketol-acid reductoisomerase (NADP(+)) (EC 1.1.1.86); ketol-acid reductoisomerase [NAD(P)(+)] (EC 1.1.1.383). Genes: ilvC (D1B33_05030, A0A396SAU6)
  (2R)-2,3-dihydroxy-3-methylbutanoate + NADP(+) = (2S)-2-acetolactate + NADPH + H(+) [RHEA:22068]
  (2R,3R)-2,3-dihydroxy-3-methylpentanoate + NADP(+) = (S)-2-ethyl-2-hydroxy-3-oxobutanoate + NADPH + H(+) [RHEA:13493]
Step 3 of 4: dihydroxy-acid dehydratase (EC 4.2.1.9). Genes: ilvD (D1B33_05045, A0A396SHR4)
  (2R)-2,3-dihydroxy-3-methylbutanoate = 3-methyl-2-oxobutanoate + H2O [RHEA:24809]
  (2R,3R)-2,3-dihydroxy-3-methylpentanoate = (S)-3-methyl-2-oxopentanoate + H2O [RHEA:27694]
Step 4 of 4: branched-chain-amino-acid transaminase (EC 2.6.1.42). Genes: D1B33_05680 (A0A396SB64)
  L-valine + 2-oxoglutarate = 3-methyl-2-oxobutanoate + L-glutamate [RHEA:24813]
  L-isoleucine + 2-oxoglutarate = (S)-3-methyl-2-oxopentanoate + L-glutamate [RHEA:24801]
  L-leucine + 2-oxoglutarate = 4-methyl-2-oxopentanoate + L-glutamate [RHEA:18321]
